Molybdopterin biosynthesis in Canicola haemoglobinophilus

Class: Cofactor biosynthesis. Proteins placed by automatic annotation (unreviewed entries).

Member: molybdopterin synthase (EC 2.8.1.12). Genes: moaE (NCTC1659_02013, A0A1V4B3A5)
  2 [molybdopterin-synthase sulfur-carrier protein]-C-terminal-Gly-aminoethanethioate + cyclic pyranopterin phosphate + H2O = molybdopterin + 2 [molybdopterin-synthase sulfur-carrier protein]-C-terminal Gly-Gly + 2 H(+) [RHEA:26333]
Member: molybdopterin adenylyltransferase (EC 2.7.7.75). Genes: mogA (NCTC1659_02372, A0A1V4B1Y1)
  molybdopterin + ATP + H(+) = adenylyl-molybdopterin + diphosphate [RHEA:31331]
Member: molybdopterin molybdotransferase (EC 2.10.1.1). Genes: moeA (NCTC1659_01862, A0A1V4AYX7)
  adenylyl-molybdopterin + molybdate = Mo-molybdopterin + AMP + H(+) [RHEA:35047]
Member: cyclic pyranopterin monophosphate synthase (EC 4.6.1.17). Genes: moaC (NCTC1659_02015, A0A1V4B3A7)
  (8S)-3',8-cyclo-7,8-dihydroguanosine 5'-triphosphate = cyclic pyranopterin phosphate + diphosphate [RHEA:49580]
Other members. Genes: moaD (NCTC1659_02014, A0A1V4B3D3)
